Fatty acid biosynthesis in Burkholderia mallei ATCC 23344

Class: Lipid metabolism. Proteins placed by automatic annotation (unreviewed entries).

Member: enoyl-[acyl-carrier-protein] reductase (NADH) (EC 1.3.1.9). Genes: BMAA1403 (A0A0H2WBY4), fabI (BMA1608, A0A0H2WG23)
  a 2,3-saturated acyl-[ACP] + NAD(+) = a (2E)-enoyl-[ACP] + NADH + H(+) [RHEA:10240]
Member: 3-oxoacyl-[acyl-carrier-protein] reductase (EC 1.1.1.100). Genes: fabG (BMA0532, A0A0H2WII6)
  a (3R)-hydroxyacyl-[ACP] + NADP(+) = a 3-oxoacyl-[ACP] + NADPH + H(+) [RHEA:17397]
Member: beta-ketoacyl-[acyl-carrier-protein] synthase I (EC 2.3.1.41); beta-ketoacyl-[acyl-carrier-protein] synthase II (EC 2.3.1.179). Genes: fabF (BMA0534, A0A0H2WJC8)
  a fatty acyl-[ACP] + malonyl-[ACP] + H(+) = a 3-oxoacyl-[ACP] + holo-[ACP] + CO2 [RHEA:22836]
  (9Z)-hexadecenoyl-[ACP] + malonyl-[ACP] + H(+) = 3-oxo-(11Z)-octadecenoyl-[ACP] + holo-[ACP] + CO2 [RHEA:55040]
Other members. Genes: BMAA1881 (A0A0H2WAD3), accB (BMA2501, A0A0H2WLG1)
